Organism: Glycine max
Source: MapMan bin assignment (PLAZA 5.0)

Bifunctional and pyrophosphorylase (2):
- LOC100803620 (bifunctional fucokinase/fucose pyrophosphorylase)
- LOC100776147 (bifunctional fucokinase/fucose pyrophosphorylase)

MapMan bin: Carbohydrate metabolism > nucleotide sugar biosynthesis > GDP-L-fucose biosynthesis > salvage biosynthesis
Identifier: 3.13.2.2
Parent bin: Carbohydrate metabolism > nucleotide sugar biosynthesis > GDP-L-fucose biosynthesis
Child terms with annotated genes: Carbohydrate metabolism > nucleotide sugar biosynthesis > GDP-L-fucose biosynthesis > salvage biosynthesis > bifunctional L-fucokinase and GDP-L-fucose pyrophosphorylase (2)
